Multi-process regulation > phosphatidylinositol and inositol phosphate system > degradation > phosphatidylinositol 3-phosphate phosphatase (MTM)
Eragrostis curvula, MapMan bin assignment (PLAZA 5.0)

Identifier: 27.5.2.6
Parent bin: Multi-process regulation > phosphatidylinositol and inositol phosphate system > degradation

Genes assigned to this bin (1):
- EJB05_47686
